Pathway: Hedgehog signaling pathway - fly - Pediculus humanus corporis (human body louse)
KEGG pathway phu04341
Organism: Pediculus humanus corporis (human body louse) (Eukaryotes > Animals > Insects > other Insecta)
Derived from the reference map by orthology, which does not show that the pathway is active here.
Class: Environmental Information Processing > Signal transduction

Hedgehog (Hh) signaling plays essential roles in embryonic development and adult tissue homeostasis. It is first elucidated by genetic studies in Drosophila and the core of the Hh signaling pathway is conserved in evolution. The Hh signaling components include an important complex composed of Cos2, Fu, SuFu and Ci. In the absence of Hh, Ptc inhibits Smo and the complex promotes the formation of the Ci's repressor form CiR. In the presentation of Hh, binding Hh to Ptc relieves Smo repression, which results in Ci's activation and then the increased transcription of Hh target genes in the nucleus.

Interactions and regulation (reference wiring, genes placed by orthology):
- Phum_PHUM390440 [PTCH1] inhibits Phum_PHUM190020 [SMO].
- Phum_PHUM018090 [HH] binds Phum_PHUM299830 [BOI].
- Phum_PHUM018090 [HH] activates Phum_PHUM390440 [PTCH1] by binding.
- Phum_PHUM299830 [BOI] binds Phum_PHUM390440 [PTCH1].
- Phum_PHUM452780 [SUFU] binds Phum_PHUM413310 [CI].
- Phum_PHUM473100 [COS2] binds Phum_PHUM413310 [CI], Phum_PHUM488810 [PKA]/Phum_PHUM137480 [PKA]/Phum_PHUM318270 [PKA], Phum_PHUM456320 [CSNK1A]/Phum_PHUM048320 [CSNK1G] and Phum_PHUM299450 [GSK3B].
- Phum_PHUM299450 [GSK3B] activates Phum_PHUM413310 [CI] by phosphorylation.
- Phum_PHUM456320 [CSNK1A]/Phum_PHUM048320 [CSNK1G] activates Phum_PHUM413310 [CI] by phosphorylation.
- Phum_PHUM488810 [PKA]/Phum_PHUM137480 [PKA]/Phum_PHUM318270 [PKA] activates Phum_PHUM413310 [CI] by phosphorylation.
- Phum_PHUM377480 [SMURF] activates Phum_PHUM390440 [PTCH1].
- Phum_PHUM452780 [SUFU] inhibits Phum_PHUM413310 [CI].
- Phum_PHUM473100 [COS2] binds Phum_PHUM190020 [SMO].
- Phum_PHUM456320 [CSNK1A]/Phum_PHUM048320 [CSNK1G] activates Phum_PHUM190020 [SMO] by phosphorylation.
- Phum_PHUM488810 [PKA]/Phum_PHUM137480 [PKA]/Phum_PHUM318270 [PKA] activates Phum_PHUM190020 [SMO] by phosphorylation.
- Phum_PHUM066650 [GRK4_5_6] activates Phum_PHUM190020 [SMO] by phosphorylation.
- The complex of Phum_PHUM317850 [FBXW1_11] + Phum_PHUM207700 [CUL1] + Phum_PHUM503280 [SKP1] + Phum_PHUM087130 [RBX1] ubiquitinates Phum_PHUM413310 [CI].
- Phum_PHUM413310 [CI] represses expression of Phum_PHUM522980 [SPOP], Phum_PHUM390440 [PTCH1], Phum_PHUM346320 [BMP4] and Phum_PHUM030340 [EN].
- The complex of Phum_PHUM587350 [CUL3] + Phum_PHUM522980 [SPOP] ubiquitinates Phum_PHUM413310 [CI].
- Phum_PHUM413310 [CI] induces expression of Phum_PHUM522980 [SPOP], Phum_PHUM390440 [PTCH1], Phum_PHUM346320 [BMP4] and Phum_PHUM030340 [EN].

Genes:
- Phum_PHUM390440: patched 1, putative [K06225]
- Phum_PHUM190020: class D atypical G-protein coupled receptor GPRsmo1, putative [K06226]
- Phum_PHUM473100: DNA repair protein RAD50, putative [K06227]
- Phum_PHUM488810: cAMP-dependent protein kinase catalytic subunit, putative [K04345; EC 2.7.11.11]
- Phum_PHUM137480: cAMP-dependent protein kinase catalytic subunit, putative [K04345; EC 2.7.11.11]
- Phum_PHUM318270: cAMP-dependent protein kinase catalytic subunit, putative [K04345; EC 2.7.11.11]
- Phum_PHUM456320: cAMP-dependent protein kinase catalytic subunit, putative [K08957; EC 2.7.11.1]
- Phum_PHUM048320: Casein kinase I isoform gamma-3, putative [K08958; EC 2.7.11.1]
- Phum_PHUM299450: mitogen-activated protein kinase ERK-A, putative [K03083; EC 2.7.11.26]
- Phum_PHUM413310: protein cubitus interruptus, putative [K16799]
- Phum_PHUM452780: suppressor of fused, putative [K06229]
- Phum_PHUM317850: F-box/WD-repeat protein 1A, putative [K03362]
- Phum_PHUM207700: hypothetical protein [K03347]
- Phum_PHUM503280: hypothetical protein [K03094]
- Phum_PHUM087130: RING-box protein 1A, putative [K03868; EC 2.3.2.32]
- Phum_PHUM522980: Speckle-type POZ protein, putative [K10523]
- Phum_PHUM346320: protein decapentaplegic precursor, putative [K04662]
- Phum_PHUM030340: engrailed, putative [K09319]
- Phum_PHUM018090: hypothetical protein [K06224]
- Phum_PHUM236640: skinny hedgehog/sightless/rasp, putative [K24678; EC 2.3.1.-]
- Phum_PHUM490680: hypothetical protein [K24680]
- Phum_PHUM299830: hypothetical protein [K20245]
- Phum_PHUM377480: E3 ubiquitin-protein ligase Smurf1, putative [K04678; EC 2.3.2.26]
- Phum_PHUM066650: cAMP-dependent protein kinase catalytic subunit, putative [K08291; EC 2.7.11.16]
- Phum_PHUM587350: Cullin-3, putative [K03869]

Related pathways:
- Ubiquitin mediated proteolysis
